Organism: Copsychus sechellarum. Proteins placed by automatic annotation (unreviewed entries).

Sub-pathway: glutathione from L-cysteine and L-glutamate
Step 1 of 2: glutamate--cysteine ligase (EC 6.3.2.2). Genes: Gclc (COPSEC_R02448, A0A851VBR0)
  L-cysteine + L-glutamate + ATP = gamma-L-glutamyl-L-cysteine + ADP + phosphate + H(+) [RHEA:13285]
Step 2 of 2: glutathione synthase (EC 6.3.2.3). Genes: Gss (COPSEC_R09856, A0A851VN29)
  gamma-L-glutamyl-L-cysteine + glycine + ATP = glutathione + ADP + phosphate + H(+) [RHEA:13557]
  gamma-L-glutamyl-(2S)-2-aminobutanoate + glycine + ATP = ophthalmate + ADP + phosphate + H(+) [RHEA:72075]

Not placed at a step:
Other members. Genes: Gclm (COPSEC_R06280, A0A851VGB6)

Pathway: glutathione biosynthesis (sulfur metabolism) in Copsychus sechellarum.
